L-methionine biosynthesis via de novo pathway in Acidocella aminolytica 101 = DSM 11237

Class: Amino-acid biosynthesis. Proteins placed by automatic annotation (unreviewed entries).

Sub-pathway: L-homocysteine from O-succinyl-L-homoserine
Step 1 of 1. Genes: metZ (Aam_089_020, A0A0D6PHV1)
  O-succinyl-L-homoserine + hydrogen sulfide = L-homocysteine + succinate [RHEA:27826]

Sub-pathway: L-homoserine from L-aspartate
Step 1 of 3: aspartate kinase (EC 2.7.2.4). Genes: Aam_112_013 (A0A0D6PKH0)
  L-aspartate + ATP = 4-phospho-L-aspartate + ADP [RHEA:23776]
Step 2 of 3: aspartate-semialdehyde dehydrogenase (EC 1.2.1.11). Genes: asd (Aam_041_061, A0A0D6PHI1)
  L-aspartate 4-semialdehyde + phosphate + NADP(+) = 4-phospho-L-aspartate + NADPH + H(+) [RHEA:24284]

Sub-pathway: L-methionine from L-homocysteine (MetH route)
Step 1 of 1: methionine synthase (EC 2.1.1.13). Genes: Aam_149_013 (A0A0D6PK45)
  (6S)-5-methyl-5,6,7,8-tetrahydrofolate + L-homocysteine = (6S)-5,6,7,8-tetrahydrofolate + L-methionine [RHEA:11172]

Sub-pathway: O-acetyl-L-homoserine from L-homoserine
Step 1 of 1: homoserine O-acetyltransferase (EC 2.3.1.31). Genes: metXA (Aam_039_027, A0A0D6PEH6)
  L-homoserine + acetyl-CoA = O-acetyl-L-homoserine + CoA [RHEA:13701]

Not placed at a step:
Other members. Genes: Aam_034_129 (A0A0D6PDZ6)
